Selenocompound metabolism - Microbacterium suwonense
KEGG pathway msuw00450
Organism: Microbacterium suwonense (Prokaryotes > Bacteria > Actinomycetota > Microbacterium)
Derived from the reference map by orthology, which does not show that the pathway is active here.
Class: Metabolism > Metabolism of other amino acids

[Reactions]
L-Selenocysteine => L-Selenocystathionine. O-Phosphorylhomoserine + L-Selenocysteine <=> L-Selenocystathionine + Orthophosphate (R04944, EC 2.5.1.48). Catalysed by cystathionine gamma-synthase: metB_2 (GCM10025863_32970), metB_1 (GCM10025863_00330).
L-Selenocystathionine => Selenohomocysteine. L-Selenocystathionine + H2O <=> Selenohomocysteine + Ammonia + Pyruvate (R04941, EC 4.4.1.13). Catalysed by cysteine-S-conjugate beta-lyase: GCM10025863_07100.
Selenohomocysteine => L-Selenomethionine. Selenohomocysteine + 5-Methyltetrahydropteroyltri-L-glutamate <=> L-Selenomethionine + Tetrahydropteroyltri-L-glutamate (R09365, EC 2.1.1.14). Catalysed by 5-methyltetrahydropteroyltriglutamate--homocysteine methyltransferase: GCM10025863_04010.
L-Selenomethionine => Methaneselenol. L-Selenomethionine + H2O <=> Methaneselenol + Ammonia + 2-Oxobutanoate (R04770, EC 4.4.1.11). Catalysed by methionine-gamma-lyase: GCM10025863_11020.
L-Selenomethionine => Selenomethionyl-tRNA(Met). ATP + L-Selenomethionine + tRNA(Met) <=> AMP + Diphosphate + Selenomethionyl-tRNA(Met) (R04773, EC 6.1.1.10). Catalysed by methionyl-tRNA synthetase: metG (GCM10025863_02960).
L-Selenocysteine => L-Selenocystathionine. O-Succinyl-L-homoserine + L-Selenocysteine <=> L-Selenocystathionine + Succinate (R04946, EC 2.5.1.48). Catalysed by cystathionine gamma-synthase: metB_2, metB_1.
Selenite => Hydrogen selenide. Hydrogen selenide + 3 NADP+ + 3 H2O <=> Selenite + 3 NADPH + 5 H+ (R03596, EC 1.8.1.9). Catalysed by thioredoxin reductase (NADPH): GCM10025863_25790, trxB (GCM10025863_26310).
Methylselenic acid => Methaneselenol. 2 NADPH + 2 H+ + Methylselenic acid <=> 2 NADP+ + 2 H2O + Methaneselenol (R09372, EC 1.8.1.9). Catalysed by thioredoxin reductase (NADPH): GCM10025863_25790, trxB.
